Organism: Duganella flavida. Proteins placed by automatic annotation (unreviewed entries).

Sub-pathway: D-glyceraldehyde 3-phosphate and glycerone phosphate from D-glucose
Step 2 of 4: glucose-6-phosphate isomerase (EC 5.3.1.9). Genes: pgi (GTP46_21500, A0A6L8KCK2)
  alpha-D-glucose 6-phosphate = beta-D-fructose 6-phosphate [RHEA:11816]
Step 3 of 4: diphosphate--fructose-6-phosphate 1-phosphotransferase (EC 2.7.1.90). Genes: pfp (GTP46_12455, A0A6L8K7J8)
  beta-D-fructose 6-phosphate + diphosphate = beta-D-fructose 1,6-bisphosphate + phosphate + H(+) [RHEA:13613]
Step 4 of 4: fructose-bisphosphate aldolase (EC 4.1.2.13). Genes: GTP46_12325 (A0A6L8K7L4)
  beta-D-fructose 1,6-bisphosphate = D-glyceraldehyde 3-phosphate + dihydroxyacetone phosphate [RHEA:14729]

Sub-pathway: D-glyceraldehyde 3-phosphate from glycerone phosphate
Step 1 of 1: triose-phosphate isomerase (EC 5.3.1.1). Genes: tpiA (GTP46_17575, A0A6L8KCS9)
  D-glyceraldehyde 3-phosphate = dihydroxyacetone phosphate [RHEA:18585]

Sub-pathway: pyruvate from D-glyceraldehyde 3-phosphate
Step 2 of 5: phosphoglycerate kinase (EC 2.7.2.3). Genes: pgk (GTP46_12335, A0A6L8K8T2)
  (2R)-3-phosphoglycerate + ATP = (2R)-3-phospho-glyceroyl phosphate + ADP [RHEA:14801]
Step 3 of 5: phosphoglycerate mutase (2,3-diphosphoglycerate-dependent) (EC 5.4.2.11); phosphoglycerate mutase (2,3-diphosphoglycerate-independent) (EC 5.4.2.12). Genes: gpmA (GTP46_02160, A0A6L8KAR0)
  (2R)-2-phosphoglycerate = (2R)-3-phosphoglycerate [RHEA:15901]
Step 4 of 5: phosphopyruvate hydratase (EC 4.2.1.11). Genes: eno (GTP46_21280, A0A6L8KDJ4)
  (2R)-2-phosphoglycerate = phosphoenolpyruvate + H2O [RHEA:10164]
Step 5 of 5: pyruvate kinase (EC 2.7.1.40). Genes: pyk (GTP46_12330, A0A6L8KCE0)
  pyruvate + ATP = phosphoenolpyruvate + ADP + H(+) [RHEA:18157]

Pathway: glycolysis (carbohydrate degradation) in Duganella flavida.
